Trehalose biosynthesis in Micromonospora inositola

Class: Glycan biosynthesis. Proteins placed by automatic annotation (unreviewed entries).

Member: trehalose-phosphatase (EC 3.1.3.12). Genes: GA0070613_0981 (A0A1C5HAA4)
  alpha,alpha-trehalose 6-phosphate + H2O = alpha,alpha-trehalose + phosphate [RHEA:23420]
Other members. Genes: GA0070613_5486 (A0A1C5JUG6)
